Siroheme biosynthesis in Pseudomonas moorei

Class: Porphyrin-containing compound metabolism. Proteins placed by automatic annotation (unreviewed entries).

Sub-pathway: precorrin-2 from uroporphyrinogen III
Step 1 of 1: uroporphyrinogen-III C-methyltransferase (EC 2.1.1.107); sirohydrochlorin ferrochelatase (EC 4.99.1.4); precorrin-2 dehydrogenase (EC 1.3.1.76). Genes: cysG (SAMN04490195_3330, A0A1H1GI88)
  uroporphyrinogen III + 2 S-adenosyl-L-methionine = precorrin-2 + 2 S-adenosyl-L-homocysteine + H(+) [RHEA:32459]
  siroheme + 2 H(+) = sirohydrochlorin + Fe(2+) [RHEA:24360]
  precorrin-2 + NAD(+) = sirohydrochlorin + NADH + 2 H(+) [RHEA:15613]

Not placed at a step:
Other members. Genes: SAMN04490195_3688 (A0A1H1H0I0)
